AMP biosynthesis via salvage pathway in Victivallis lenta

Class: Purine metabolism. Proteins placed by automatic annotation (unreviewed entries).

Sub-pathway: AMP from ADP
Step 1 of 1: adenylate kinase (EC 2.7.4.3). Genes: adk (FYJ85_04970, A0A844G1E6)
  AMP + ATP = 2 ADP [RHEA:12973]
